Pathway: Flagellar assembly - Allobrachymonas wangyanguii
KEGG pathway bwn02040
Organism: Allobrachymonas wangyanguii (Prokaryotes > Bacteria > Betaproteobacteria > Allobrachymonas)
Projected from a reference pathway through KEGG orthologs, so not all of it need apply to this organism.
Only part of this genome's gene assignments is listed here.
Class: Cellular Processes > Cell motility

Genes:
- rpoD (ACI3EV_07150): RNA polymerase primary sigma factor [K03086]
- rpoN (ACI3EV_00040): RNA polymerase sigma-54 factor [K03092]
